Siroheme biosynthesis in Roseateles chitinivorans

Class: Porphyrin-containing compound metabolism. Proteins placed by automatic annotation (unreviewed entries).

Other members. Genes: cobA (CS062_17025, A0A2G9C6F5), cobA (CS062_10930, A0A2G9C9X2)
